phaeogem Pelvetia canaliculata: 3,4,6-trichlorocatechol degradation
Organism: Pelvetia canaliculata
4 reactions and 5 genes.

1. 3-oxoadipate:NAD+ oxidoreductase
   2-maleylacetate + NAD(P)H + H+ => 3-oxoadipate + NAD(P)+  (cytosol)
   Genes: P_canaliculata_contig7956_21637_1

2. RXN-9885
   5-chloromaleylacetate + NAD(P)H + H+ => NAD(P)+ + 5-chloro-3-oxoadipate  (cytosol)
   Genes: P_canaliculata_contig7956_21637_1

3. 4-carboxymethylenebut-2-en-4-olide lactonohydrolase
   2,5-dichloro-trans-dienelactone + H2O => 2,5-dichloromaleylacetate + H+  (cytosol)
   Genes: (P_canaliculata_contig58_18900_1) or (P_canaliculata_contig27342_12666_1) or (P_canaliculata_contig77884_21473_1 and P_canaliculata_contig27342_12666_1) or (P_canaliculata_contig13453_4433_1)

4. RXN-9891
   2,5-dichloromaleylacetate + NAD(P)H + H+ => 2,5-dichloro-3-oxoadipate + NAD(P)+  (cytosol)
   Genes: P_canaliculata_contig7956_21637_1